A KEGG organism pathway
Organism: Nocardia wallacei (Prokaryotes > Bacteria > Actinomycetota > Nocardia)
Projected from a reference pathway through KEGG orthologs, so not all of it need apply to this organism.

[Reaction sequence 1]
1. L-Aspartate => Iminoaspartate. L-Aspartate + Oxygen <=> Iminoaspartate + Hydrogen peroxide (R00481, EC 1.4.3.16). Catalysed by L-aspartate oxidase: NWFMUON74_47300.
2. Iminoaspartate => Quinolinate. Quinolinate + 2 H2O + Orthophosphate <=> Iminoaspartate + Glycerone phosphate (R04292, EC 2.5.1.72). Catalysed by quinolinate synthase: nadA (NWFMUON74_47310).
3. Quinolinate => Nicotinate D-ribonucleotide. Nicotinate D-ribonucleotide + Diphosphate + CO2 <=> Quinolinate + 5-Phospho-alpha-D-ribose 1-diphosphate (R03348, EC 2.4.2.19). Catalysed by nicotinate-nucleotide pyrophosphorylase (carboxylating): NWFMUON74_47290.
4. Nicotinate D-ribonucleotide <=> Deamino-NAD+. ATP + Nicotinate D-ribonucleotide <=> Diphosphate + Deamino-NAD+ (R03005, EC 2.7.7.18). Catalysed by nicotinate-nucleotide adenylyltransferase: nadD (NWFMUON74_53830).
5. Deamino-NAD+ => NAD+. ATP + Deamino-NAD+ + Ammonia <=> AMP + Diphosphate + NAD+ (R00189, EC 6.3.1.5). Catalysed by NAD+ synthase: nadE_1 (NWFMUON74_19050). Alternatively: ATP + Deamino-NAD+ + L-Glutamine + H2O <=> AMP + Diphosphate + NAD+ + L-Glutamate (R00257, EC 6.3.5.1). Catalysed by NAD+ synthase (glutamine-hydrolysing): nadE_2 (NWFMUON74_30460).

[Further reactions]
  Maleic acid <=> Fumarate (R01087, EC 5.2.1.1). Catalysed by maleate isomerase: NWFMUON74_22730.
  Succinate semialdehyde => Succinate. Succinate semialdehyde + NAD+ + H2O <=> Succinate + NADH + H+ (R00713, EC 1.2.1.16). Catalysed by succinate-semialdehyde dehydrogenase / glutarate-semialdehyde dehydrogenase: gabD_1 (NWFMUON74_03370), NWFMUON74_08140, gabD2 (NWFMUON74_33730), gabD_3 (NWFMUON74_41760), gabD_4 (NWFMUON74_44290), gabD_5 (NWFMUON74_50780), NWFMUON74_63700.
  Succinate semialdehyde => Succinate. Succinate semialdehyde + NADP+ + H2O <=> Succinate + NADPH + H+ (R00714, EC 1.2.1.16, 1.2.1.79). Catalysed by succinate-semialdehyde dehydrogenase / glutarate-semialdehyde dehydrogenase: gabD_1, NWFMUON74_08140, gabD2, gabD_3, gabD_4, gabD_5, NWFMUON74_63700.
  Nicotinate D-ribonucleotide <=> Nicotinate. Nicotinate D-ribonucleotide + Diphosphate + ADP + Orthophosphate <=> Nicotinate + 5-Phospho-alpha-D-ribose 1-diphosphate + ATP + H2O + H+ (R01724, EC 6.3.4.21). Catalysed by nicotinate phosphoribosyltransferase: NWFMUON74_59240.
  Nicotinate D-ribonucleotide => Nicotinate D-ribonucleoside. Nicotinate D-ribonucleotide + H2O <=> Nicotinate D-ribonucleoside + Orthophosphate (R03346, EC 3.1.3.5). Catalysed by 5'-nucleotidase: NWFMUON74_42620; 5'-nucleotidase: nagD (NWFMUON74_67700).
  Nicotinate D-ribonucleoside <=> Nicotinate. Nicotinate D-ribonucleoside + Orthophosphate <=> Nicotinate + alpha-D-Ribose 1-phosphate + H+ (R02295, EC 2.4.2.1). Catalysed by purine-nucleoside phosphorylase: NWFMUON74_60840.
  Deamino-NAD+ => Nicotinate D-ribonucleotide. Deamino-NAD+ + H2O <=> AMP + Nicotinate D-ribonucleotide (R03004, EC 3.6.1.22, 3.6.1.9). Catalysed by NAD+ diphosphatase: nudC (NWFMUON74_14680); nucleoside triphosphate diphosphatase: NWFMUON74_10320.
  Nicotinamide => Nicotinate. Nicotinamide + H2O <=> Nicotinate + Ammonia (R01268, EC 3.5.1.19). Catalysed by nicotinamidase/pyrazinamidase: NWFMUON74_52250, NWFMUON74_59250.
  NAD+ => Nicotinamide D-ribonucleotide. NAD+ + H2O <=> AMP + Nicotinamide D-ribonucleotide (R00103, EC 3.6.1.22, 3.6.1.9). Catalysed by NAD+ diphosphatase: nudC; nucleoside triphosphate diphosphatase: NWFMUON74_10320.
  Nicotinamide D-ribonucleotide <=> NAD+. ATP + Nicotinamide D-ribonucleotide <=> Diphosphate + NAD+ (R00137, EC 2.7.7.18). Catalysed by nicotinate-nucleotide adenylyltransferase: nadD.
  NAD+ => NADP+. ATP + NAD+ <=> ADP + NADP+ (R00104, EC 2.7.1.23). Catalysed by NAD+ kinase: nadK (NWFMUON74_45890).
  NAD+ => Nicotinamide. NAD+ + Histone N6-acetyl-L-lysine + H2O <=> Nicotinamide + Histone-L-lysine + O-Acetyl-ADP-ribose + H+ (R10633, EC 2.3.1.286). Catalysed by NAD-dependent protein deacetylase/lipoamidase: cobB2 (NWFMUON74_05000).
  NAD+ => Nicotinamide. NAD+ + Protein N6-acetyl-L-lysine + H2O <=> Nicotinamide + Protein lysine + O-Acetyl-ADP-ribose + H+ (R10634, EC 2.3.1.286). Catalysed by NAD-dependent protein deacetylase/lipoamidase: cobB2.
  NAD+ <=> NADP+. NADPH + NAD+ + H+ <=> NADP+ + NADH + H+ (R13176, EC 7.1.1.1). Catalysed by proton-translocating NAD(P)+ transhydrogenase subunit alpha: pntAB (NWFMUON74_60290), NWFMUON74_60300; proton-translocating NAD(P)+ transhydrogenase subunit beta: pntB (NWFMUON74_60280).
  Nicotinamide D-ribonucleotide => Nicotinate D-ribonucleotide. Nicotinamide D-ribonucleotide + H2O <=> Nicotinate D-ribonucleotide + Ammonia (R02322, EC 3.5.1.42). Catalysed by nicotinamide-nucleotide amidase: NWFMUON74_23190, NWFMUON74_24870.
  Nicotinamide D-ribonucleotide => Nicotinamide-beta-riboside. Nicotinamide D-ribonucleotide + H2O <=> Nicotinamide-beta-riboside + Orthophosphate (R02323, EC 3.1.3.5). Catalysed by 5'-nucleotidase: NWFMUON74_42620; 5'-nucleotidase: nagD.
  Nicotinamide-beta-riboside <=> Nicotinamide. Nicotinamide-beta-riboside + Orthophosphate <=> Nicotinamide + alpha-D-Ribose 1-phosphate (R02294, EC 2.4.2.1). Catalysed by purine-nucleoside phosphorylase: NWFMUON74_60840.

Name of this pathway: Nicotinate and nicotinamide metabolism - Nocardia wallacei
KEGG pathway nwl00760
Class: Metabolism > Metabolism of cofactors and vitamins

[Modules complete in this genome]
  NAD biosynthesis, aspartate => quinolinate => NAD (M00115)
